Organism: Brassica napus
Source: MapMan bin assignment (PLAZA 5.0)

Genes assigned to this bin (4):
A02p20150, A07p41210, C02p33780, C06p49630

MapMan bin: Photosynthesis > photophosphorylation > photosystem II > repair and reassembly cycle > assembly factor (LQY1)
Identifier: 1.1.1.4.9
Parent bin: Photosynthesis > photophosphorylation > photosystem II > repair and reassembly cycle
